71388.4 (emmamglass/ProbioticsAndWomensHealth): Pentose and glucuronate interconversions
Organism: Vibrio halioticoli
10 reactions and 11 genes.
The model file names no subsystems; reactions are grouped by the subsystem or pathway that their identifiers have in BiGG, VMH, KEGG or MetaCyc, so a group may be only a fragment of its pathway.
Gene identifiers with a prefix, such as psts:E05_23030, appear to be sequence matches in KEGG and can belong to other species.

1. D-arabinitol:NAD 4-oxidoreductase, EC 1.1.1.11
   D-Lyxitol + NAD <-> D-Lyxulose + NADH + H+  (cytosol)
   Genes: psts:E05_23030

2. D-mannonate hydro-lyase, EC 4.2.1.8
   D-Mannonate -> 2-keto-3-deoxygluconate + H2O  (cytosol)
   Genes: vbr:A6E01_04785

3. 2-Dehydro-3-deoxy-D-gluconate:NAD+ 5-oxidoreductase, EC 1.1.1.125, 1.1.1.127
   NAD + 2-keto-3-deoxygluconate <-> 2,5-Diketo-3-deoxy-D-gluconate + NADH + H+  (cytosol)
   Genes: vbr:A6E01_10075 or vbr:A6E01_13380 or aaus:EP12_16035

4. 2,5-dioxopentanoate:NADP+ 5-oxidoreductase, EC 1.2.1.26, 1.2.1.3
   2,5-Dioxopentanoate + H2O + NADP <-> NADPH + 2-Oxoglutarate + 2 H+  (cytosol)
   Genes: bxe:Bxe_A0172

5. D-glucuronate aldose-ketose-isomerase, EC 5.3.1.12
   beta-D-Glucuronic acid <-> D-Fructuronate  (cytosol)
   Genes: vbr:A6E01_10090

6. D-Galacturonate aldose-ketose-isomerase, EC 5.3.1.12
   galacturonate <-> D-Tagaturonate  (cytosol)
   Genes: vbr:A6E01_10090

7. GALU, EC 2.7.7.9
   UTP + Glucose-1-phosphate <-> PPi + UDP-glucose  (cytosol)
   Genes: vbr:A6E01_11625

8. Ribulose Phosphate 3 Epimerase, EC 5.-.-.-, 5.1.3.1, 5.1.3.22
   L-ribulose-5-phosphate <-> L-Xylulose 5-phosphate  (cytosol)
   Genes: vtu:IX91_23555

9. 3-dehydro-L-gulonate-6-phosphate carboxy-lyase, EC 4.1.1.85
   3-keto-L-gulonate-6-phosphate + H+ -> CO2 + L-Xylulose 5-phosphate  (cytosol)
   Genes: vtu:IX91_23560

10. L-ribulose-5-phosphate 4-epimerase, EC 5.1.3.4
   L-ribulose-5-phosphate <-> D-Xylulose5-phosphate  (cytosol)
   Genes: vvu:VV2_1082